One subsystem of Gut microbiome atlas model msp_2209, a genome-scale metabolic model of unclassified Succinatimonas (metagenomic species pangenome msp_2209): 3 reactions.
The model file names no subsystems; reactions are grouped by the subsystem or pathway that their identifiers have in BiGG, VMH, KEGG or MetaCyc, so a group may be only a fragment of its pathway.

reaction | equation | compartment | EC | gene rule | PMID
4-hydroxybenzoate,NADPH:oxygen oxidoreductase (1-hydroxylating, | NADPH + O2 + 2 H+ + 4-Hydroxybenzoate → H2O + NADP + CO2 + Quinol | cytosol | 1.14.13.64 | - | -
Glutaconyl-1-CoA carboxy-lyase | H+ + Glutaconyl-1-CoA → CO2 + Crotonyl-CoA | cytosol | 4.1.1.70 | - | -
4-Carboxymuconolactone carboxy-lyase | H+ + 4-Carboxymuconolactone ⇌ CO2 + 3-oxoadipate-enol-lactone | cytosol | 4.1.1.44 | - | -

Subsystem: Benzoate degradation